MapMan bin: Redox homeostasis > controlled reactive oxygen generation
Species: Chenopodium quinoa
Database: MapMan bin assignment (MapMan store resource 546)
Identifier: 10.1
Parent bin: Redox homeostasis
Child terms with annotated genes: Redox homeostasis > controlled reactive oxygen generation > NADPH-oxidase (Rboh) (10); Redox homeostasis > controlled reactive oxygen generation > xanthine dehydrogenase (3)

Redox homeostasis > controlled reactive oxygen generation > NADPH-oxidase (Rboh) (10):
- aur62000775-ra
- aur62001861-ra
- aur62005194-ra
- aur62008527-ra
- aur62009659-ra
- aur62010765-ra
- aur62019764-ra
- aur62021563-ra
- aur62025301-ra
- aur62028307-ra

Redox homeostasis > controlled reactive oxygen generation > xanthine dehydrogenase (3):
- aur62000107-ra
- aur62019284-ra
- aur62019282-ra
